Organism: Bradyrhizobium erythrophlei. Proteins placed by automatic annotation (unreviewed entries).

Sub-pathway: L-glutamate 5-semialdehyde from L-glutamate
Step 1 of 2: glutamate 5-kinase (EC 2.7.2.11). Genes: proB (SAMN05444170_2574, A0A1M7TSW0)
  L-glutamate + ATP = L-glutamyl 5-phosphate + ADP [RHEA:14877]
Step 2 of 2: glutamate-5-semialdehyde dehydrogenase (EC 1.2.1.41). Genes: proA (SAMN05444170_2575, A0A1M7TSY1)
  L-glutamate 5-semialdehyde + phosphate + NADP(+) = L-glutamyl 5-phosphate + NADPH + H(+) [RHEA:19541]

Sub-pathway: L-proline from L-glutamate 5-semialdehyde
Step 1 of 1: pyrroline-5-carboxylate reductase (EC 1.5.1.2). Genes: proC (SAMN05444170_1290, A0A1M7TBL3)
  L-proline + NAD(+) = (S)-1-pyrroline-5-carboxylate + NADH + 2 H(+) [RHEA:14105]
  L-proline + NADP(+) = (S)-1-pyrroline-5-carboxylate + NADPH + 2 H(+) [RHEA:14109]

Not placed at a step:
Other members. Genes: SAMN05444170_2479 (A0A1M7TS05)

Pathway: L-proline biosynthesis (amino-acid biosynthesis) in Bradyrhizobium erythrophlei.
